Organism: Cyanidioschyzon merolae
Source: MapMan bin assignment (Mercator4 X4, Ensembl Plants 39)

Genes assigned to this bin (1):
- CYME_CMA019C (RNA polymerase III transcription factor IIIB)

MapMan bin: RNA biosynthesis > RNA polymerase III-dependent transcription > TFIIIb transcription factor complex > BRF1 component
Identifier: 15.4.3.1
Parent bin: RNA biosynthesis > RNA polymerase III-dependent transcription > TFIIIb transcription factor complex
